Organism: Serinus canaria. Proteins placed by automatic annotation (unreviewed entries).

Sub-pathway: succinyl-CoA from propanoyl-CoA
Step 1 of 3: propionyl-CoA carboxylase (EC 6.4.1.3). Genes: PCCA (A0A8C9NQA1)
  propanoyl-CoA + hydrogencarbonate + ATP = (S)-methylmalonyl-CoA + ADP + phosphate + H(+) [RHEA:23720]
Step 1 of 3: propionyl-CoA carboxylase (EC 6.4.1.3). Genes: PCCA (A0A8C9NQA9)
  propanoyl-CoA + hydrogencarbonate + ATP = (S)-methylmalonyl-CoA + ADP + phosphate + H(+) [RHEA:23720]
  butanoyl-CoA + hydrogencarbonate + ATP = (2S)-ethylmalonyl-CoA + ADP + phosphate + H(+) [RHEA:59520]

Not placed at a step:
Other members. Genes: PCCA (A0A8C9UI42)

Pathway: propanoyl-CoA degradation (metabolic intermediate metabolism) in Serinus canaria.
